# Valine, leucine and isoleucine biosynthesis - Providencia hangzhouensis
KEGG pathway phag00290
Organism: Providencia hangzhouensis (Prokaryotes > Bacteria > Enterobacteria > Providencia)
Genes are placed on KEGG's reference pathway by orthology. The organism may not use every step.
Class: Metabolism > Amino acid metabolism

Valine/isoleucine biosynthesis, pyruvate => valine / 2-oxobutanoate => isoleucine (module M00019, complete in this genome):
1. Pyruvate => (S)-2-Acetolactate. (S)-2-Acetolactate + CO2 <=> 2 Pyruvate (R00226, EC 2.2.1.6). Catalysed by acetolactate synthase I/II/III large subunit: ilvB (PZ638_02590), ilvI (PZ638_06050), PZ638_16620, ilvG (PZ638_19675); acetolactate synthase I/III small subunit: ilvN (PZ638_02595), ilvN (PZ638_06055); acetolactate synthase II small subunit: ilvM (PZ638_19670).
2. (S)-2-Acetolactate <=> 3-Hydroxy-3-methyl-2-oxobutanoic acid (R05071, EC 1.1.1.86). Catalysed by ketol-acid reductoisomerase: ilvC (PZ638_19645).
3. 3-Hydroxy-3-methyl-2-oxobutanoic acid <=> (R)-2,3-Dihydroxy-3-methylbutanoate. (R)-2,3-Dihydroxy-3-methylbutanoate + NADP+ <=> 3-Hydroxy-3-methyl-2-oxobutanoic acid + NADPH + H+ (R04440, EC 1.1.1.86). Catalysed by ketol-acid reductoisomerase: ilvC.
* Alternative to steps 2-3: (S)-2-Acetolactate => (R)-2,3-Dihydroxy-3-methylbutanoate. (R)-2,3-Dihydroxy-3-methylbutanoate + NADP+ <=> (S)-2-Acetolactate + NADPH + H+ (R04439, EC 1.1.1.86). Catalysed by ketol-acid reductoisomerase: ilvC.
4. (R)-2,3-Dihydroxy-3-methylbutanoate => 3-Methyl-2-oxobutanoic acid. (R)-2,3-Dihydroxy-3-methylbutanoate <=> 3-Methyl-2-oxobutanoic acid + H2O (R04441, EC 4.2.1.9). Catalysed by dihydroxy-acid dehydratase: ilvD (PZ638_19660).
5. 3-Methyl-2-oxobutanoic acid => L-Valine. L-Valine + 2-Oxoglutarate <=> 3-Methyl-2-oxobutanoic acid + L-Glutamate (R01214, EC 2.6.1.42). Catalysed by branched-chain amino acid aminotransferase: PZ638_19665.
6. New starting compound: 2-Oxobutanoate => (S)-2-Aceto-2-hydroxybutanoate. Pyruvate + 2-Oxobutanoate <=> (S)-2-Aceto-2-hydroxybutanoate + CO2 (R08648, EC 2.2.1.6). Catalysed by acetolactate synthase I/II/III large subunit: ilvB, ilvI, PZ638_16620, ilvG; acetolactate synthase I/III small subunit: ilvN; acetolactate synthase II small subunit: ilvM.
7. (S)-2-Aceto-2-hydroxybutanoate <=> (R)-3-Hydroxy-3-methyl-2-oxopentanoate (R05069, EC 1.1.1.86). Catalysed by ketol-acid reductoisomerase: ilvC.
8. (R)-3-Hydroxy-3-methyl-2-oxopentanoate <=> (R)-2,3-Dihydroxy-3-methylpentanoate. (R)-2,3-Dihydroxy-3-methylpentanoate + NADP+ <=> (R)-3-Hydroxy-3-methyl-2-oxopentanoate + NADPH + H+ (R05068, EC 1.1.1.86). Catalysed by ketol-acid reductoisomerase: ilvC.
9. (R)-2,3-Dihydroxy-3-methylpentanoate => (S)-3-Methyl-2-oxopentanoic acid. (R)-2,3-Dihydroxy-3-methylpentanoate <=> (S)-3-Methyl-2-oxopentanoic acid + H2O (R05070, EC 4.2.1.9). Catalysed by dihydroxy-acid dehydratase: ilvD.
10. (S)-3-Methyl-2-oxopentanoic acid => L-Isoleucine. L-Isoleucine + 2-Oxoglutarate <=> (S)-3-Methyl-2-oxopentanoic acid + L-Glutamate (R02199, EC 2.6.1.42). Catalysed by branched-chain amino acid aminotransferase: PZ638_19665.

Leucine biosynthesis, 2-oxoisovalerate => 2-oxoisocaproate (module M00432, complete in this genome):
1. 3-Methyl-2-oxobutanoic acid + Acetyl-CoA => alpha-Isopropylmalate. alpha-Isopropylmalate + CoA <=> Acetyl-CoA + 3-Methyl-2-oxobutanoic acid + H2O (R01213, EC 2.3.3.13). Catalysed by 2-isopropylmalate synthase: leuA (PZ638_06035).
2. alpha-Isopropylmalate <=> (2R,3S)-3-Isopropylmalate. alpha-Isopropylmalate <=> 2-Isopropylmaleate + H2O (R03968, EC 4.2.1.33). Catalysed by 3-isopropylmalate/(R)-2-methylmalate dehydratase large subunit: leuC (PZ638_06025); 3-isopropylmalate/(R)-2-methylmalate dehydratase small subunit: leuD (PZ638_06020). Then: (2R,3S)-3-Isopropylmalate <=> 2-Isopropylmaleate + H2O (R04001, EC 4.2.1.33). Catalysed by 3-isopropylmalate/(R)-2-methylmalate dehydratase large subunit: leuC; 3-isopropylmalate/(R)-2-methylmalate dehydratase small subunit: leuD.
3. (2R,3S)-3-Isopropylmalate => 4-Methyl-2-oxopentanoate. (2R,3S)-3-Isopropylmalate + NAD+ <=> (2S)-2-Isopropyl-3-oxosuccinate + NADH + H+ (R04426, EC 1.1.1.85). Catalysed by 3-isopropylmalate dehydrogenase: leuB (PZ638_06030). Then: 4-Methyl-2-oxopentanoate + CO2 <=> (2S)-2-Isopropyl-3-oxosuccinate (R01652). Non-enzymatic.

Isoleucine biosynthesis, pyruvate => 2-oxobutanoate (module M00535, partly present):
1. Pyruvate => (R)-2-Methylmalate. Reaction R07399. No gene is listed for this step.
2. (R)-2-Methylmalate => 2-Methylmaleate. (R)-2-Methylmalate <=> 2-Methylmaleate + H2O (R03896, EC 4.2.1.35). Catalysed by 3-isopropylmalate/(R)-2-methylmalate dehydratase large subunit: leuC; 3-isopropylmalate/(R)-2-methylmalate dehydratase small subunit: leuD.
3. 2-Methylmaleate => D-erythro-3-Methylmalate. 2-Methylmaleate + H2O <=> D-erythro-3-Methylmalate (R03898, EC 4.2.1.35). Catalysed by 3-isopropylmalate/(R)-2-methylmalate dehydratase large subunit: leuC; 3-isopropylmalate/(R)-2-methylmalate dehydratase small subunit: leuD.
4. D-erythro-3-Methylmalate => 2-Oxobutanoate. 2-Oxobutanoate + CO2 + NADH + H+ <=> D-erythro-3-Methylmalate + NAD+ (R00994, EC 1.1.1.85). Catalysed by 3-isopropylmalate dehydrogenase: leuB.

Further reactions:
* L-Threonine => 2-Oxobutanoate. L-Threonine <=> 2-Oxobutanoate + Ammonia (R00996, EC 4.3.1.19). Catalysed by threonine dehydratase: ilvA (PZ638_19655).
* 3-Methyl-2-oxobutanoic acid <=> L-Valine. L-Valine + Pyruvate <=> 3-Methyl-2-oxobutanoic acid + L-Alanine (R01215, EC 2.6.1.66). Catalysed by valine--pyruvate aminotransferase: PZ638_01295; alanine-synthesizing transaminase: PZ638_08170.
* L-Leucine <=> 4-Methyl-2-oxopentanoate. L-Leucine + 2-Oxoglutarate <=> 4-Methyl-2-oxopentanoate + L-Glutamate (R01090, EC 2.6.1.42). Catalysed by branched-chain amino acid aminotransferase: PZ638_19665.

Modules complete in this genome:
* Valine/isoleucine biosynthesis, pyruvate => valine / 2-oxobutanoate => isoleucine (M00019)
* Isoleucine biosynthesis, threonine => 2-oxobutanoate => isoleucine (M00570)
* Leucine biosynthesis, 2-oxoisovalerate => 2-oxoisocaproate (M00432)
